CARD16
Organism: Homo sapiens
Evidence: text mining, prediction, high-throughput screens or automatic expansion of pathway diagrams; not curated as such by hand
Identifier: Q5EG05
Protein name: Caspase recruitment domain-containing protein 16

Text-mined or predicted regulation:
1. Transcription factors without a cited paper, each regulates transcription of CARD16: CEBPA, GATA2, HNF4A [PAZAR, DoRothEA confidence D]; EP300 [ENCODE-distal]